Organism: Rubripirellula obstinata. Proteins placed by automatic annotation (unreviewed entries).

Sub-pathway: L-ectoine from L-aspartate 4-semialdehyde
Step 1 of 3: diaminobutyrate--2-oxoglutarate transaminase (EC 2.6.1.76). Genes: ectB (LF1_44340, A0A5B1CR65)
  L-2,4-diaminobutanoate + 2-oxoglutarate = L-aspartate 4-semialdehyde + L-glutamate [RHEA:11160]

Pathway: ectoine biosynthesis (amine and polyamine biosynthesis) in Rubripirellula obstinata.
